A KEGG organism pathway
Organism: Lonsdalea populi (Prokaryotes > Bacteria > Enterobacteria > Lonsdalea)
Projected from a reference pathway through KEGG orthologs, so not all of it need apply to this organism.

Reactions
D-Glucose 1-phosphate => UDP-glucose. UTP + D-Glucose 1-phosphate <=> Diphosphate + UDP-glucose (R00289, EC 2.7.7.9). Catalysed by UTP--glucose-1-phosphate uridylyltransferase: I6N93_05825, galU (I6N93_08190).
Starch => D-Glucose 1-phosphate. Starch + Orthophosphate <=> Amylose + D-Glucose 1-phosphate (R02111, EC 2.4.1.1). Catalysed by 4-alpha-glucanotransferase: malQ (I6N93_01150).
D-Glucose 1-phosphate <=> D-Glucose 6-phosphate (R08639, EC 5.4.2.2). Catalysed by phosphoglucomutase: pgm (I6N93_05455).
D-Glucose => D-Glucose 6-phosphate. ATP + D-Glucose <=> ADP + D-Glucose 6-phosphate (R00299, EC 2.7.1.2). Catalysed by glucokinase: glk (I6N93_00100).
alpha,alpha-Trehalose => D-Glucose. alpha,alpha-Trehalose + H2O <=> 2 D-Glucose (R00010, EC 3.2.1.28). Catalysed by alpha,alpha-trehalase: treA (I6N93_09240).
D-Glucose 6-phosphate <=> D-Fructose 6-phosphate (R00771, EC 5.3.1.9). Catalysed by glucose-6-phosphate isomerase: pgi (I6N93_01710).
UDP-glucose + D-Glucose 6-phosphate => alpha,alpha'-Trehalose 6-phosphate. UDP-glucose + alpha-D-Glucose 6-phosphate <=> UDP + alpha,alpha'-Trehalose 6-phosphate (R02737, EC 2.4.1.15). Catalysed by trehalose 6-phosphate synthase: otsA (I6N93_00990), I6N93_12950.
alpha,alpha'-Trehalose 6-phosphate => alpha,alpha-Trehalose. alpha,alpha'-Trehalose 6-phosphate + H2O <=> alpha,alpha-Trehalose + Orthophosphate (R02778, EC 3.1.3.12). Catalysed by trehalose 6-phosphate phosphatase: otsB (I6N93_00995), I6N93_12955.
alpha,alpha-Trehalose => alpha,alpha'-Trehalose 6-phosphate. alpha,alpha-Trehalose + Protein N(pi)-phospho-L-histidine <=> alpha,alpha'-Trehalose 6-phosphate + Protein histidine (R02780, EC 2.7.1.201). Catalysed by sugar PTS system EIIA component: crr (I6N93_12695).
Cellobiose => D-Glucose. Cellobiose + H2O <=> 2 D-Glucose (R00306, EC 3.2.1.21). Catalysed by beta-glucosidase: bglX (I6N93_09705).
Cellobiose => 6-Phospho-beta-D-glucosyl-(1,4)-D-glucose. Protein N(pi)-phospho-L-histidine + Cellobiose <=> Protein histidine + 6-Phospho-beta-D-glucosyl-(1,4)-D-glucose (R11172, EC 2.7.1.205). Catalysed by cellobiose PTS system EIIA component: I6N93_10365; cellobiose PTS system EIIB component: I6N93_10375; cellobiose PTS system EIIC component: I6N93_10370.
6-Phospho-beta-D-glucosyl-(1,4)-D-glucose => D-Glucose 6-phosphate + D-Glucose. 6-Phospho-beta-D-glucosyl-(1,4)-D-glucose + H2O <=> D-Glucose + D-Glucose 6-phosphate (R00839, EC 3.2.1.86). Catalysed by 6-phospho-beta-glucosidase: ascB (I6N93_06995), I6N93_07690, I6N93_10360.
Cellodextrin => Cellobiose + D-Glucose. Cellodextrin + (n-2) H2O <=> (n-2) D-Glucose + Cellobiose (R02887, EC 3.2.1.21). Catalysed by beta-glucosidase: bglX.
Maltose => D-Glucose. Maltose + H2O <=> 2 D-Glucose (R00028, EC 3.2.1.20). Catalysed by alpha-glucosidase: I6N93_06220.
Maltose => Maltose 6'-phosphate. Protein N(pi)-phospho-L-histidine + Maltose <=> Protein histidine + Maltose 6'-phosphate (R04111, EC 2.7.1.208). Catalysed by sugar PTS system EIIA component: crr.
Maltose => D-Glucose + Amylose. Amylose + n D-Glucose <=> n Maltose (R05196, EC 2.4.1.25). Catalysed by 4-alpha-glucanotransferase: malQ.
Dextrin => D-Glucose. Dextrin + H2O <=> D-Glucose + Dextrin (R01791, EC 3.2.1.10). Catalysed by oligo-1,6-glucosidase: I6N93_01795, I6N93_03255, I6N93_03265.
Sucrose => D-Glucose + D-Fructose. Sucrose + H2O <=> D-Fructose + D-Glucose (R00801, EC 3.2.1.10, 3.2.1.20, 3.2.1.26). Catalysed by oligo-1,6-glucosidase: I6N93_01795, I6N93_03255, I6N93_03265; alpha-glucosidase: I6N93_06220; beta-fructofuranosidase: I6N93_15300.
D-Fructose => D-Fructose 6-phosphate. ATP + D-Fructose <=> ADP + D-Fructose 6-phosphate (R00760, EC 2.7.1.4). Catalysed by fructokinase: I6N93_15285.
Sucrose => Sucrose 6-phosphate. Sucrose + Protein N(pi)-phospho-L-histidine <=> Sucrose 6-phosphate + Protein histidine (R00811, EC 2.7.1.211). Catalysed by sucrose PTS system EIIBCA or EIIBC component: I6N93_15295.
Sucrose 6-phosphate => D-Fructose + D-Glucose 6-phosphate. Sucrose 6-phosphate + H2O <=> D-Fructose + D-Glucose 6-phosphate (R03921, EC 3.2.1.26). Catalysed by beta-fructofuranosidase: I6N93_15300.
Isomaltose => D-Glucose. Isomaltose + H2O <=> alpha-D-Glucose + D-Glucose (R01718, EC 3.2.1.10). Catalysed by oligo-1,6-glucosidase: I6N93_01795, I6N93_03255, I6N93_03265.
Sucrose => Levan + D-Glucose. D-Glucose + Levan <=> Sucrose + Levan (R05140, EC 2.4.1.10). Catalysed by levansucrase: I6N93_03210.
Levan <=> Levanbiose (R11311, EC 3.2.1.65). Catalysed by levanase: I6N93_11585.
UDP-glucose => Cellulose. UDP-glucose + Cellulose <=> UDP + Cellulose (R02889, EC 2.4.1.12). Catalysed by cellulose synthase (UDP-forming): bcsA (I6N93_10835), bcsA (I6N93_16480).
beta-D-Glucoside => D-Glucose. beta-D-Glucoside + H2O <=> D-Glucose + ROH (R03527, EC 3.2.1.21). Catalysed by beta-glucosidase: bglX.

The pathway described above: Starch and sucrose metabolism - Lonsdalea populi
KEGG pathway lpop00500
Class: Metabolism > Carbohydrate metabolism
